EMBL GEMs Actinomadura chibensis NBRC 106107: Alternate Carbon Metabolism
Organism: Actinomadura chibensis NBRC 106107
107 reactions and 125 genes.
The model file names no subsystems; reactions are grouped by the subsystem or pathway that their identifiers have in BiGG, VMH, KEGG or MetaCyc, so a group may be only a fragment of its pathway.

1. S-Propane-1,2-diol facilitated transport (12PPDt)
   (S)-Propane-1,2-diol [extracellular space] <-> (S)-Propane-1,2-diol [cytosol]
   Genes: WP_067886089.1 or WP_067891663.1

2. 2hh24dd hydratase (2HH24DDH1)
   H2O + 2-Hydroxyhepta-2-4-dienedioate -> 2,4-Dihydroxyhept-2-enedioate  (cytosol)
   Genes: WP_067887375.1 or WP_067903456.1

3. 2,4-dihydroxyhept-2-ene-1,7-dioic acid aldolase (DHEDAA), EC 4.1.2.52
   2,4-Dihydroxyhept-2-enedioate -> Pyruvate + Succinic semialdehyde  (cytosol)

4. Methylisocitrate lyase (MCITL2), EC 4.1.3.30
   Methylisocitrate <-> Pyruvate + Succinate  (cytosol)
   Genes: WP_067892802.1 or WP_083981252.1

5. 3-oxoacid CoA-transferase (Succinyl-CoA: 3-methylbutanoate) (OCOAT2r)
   Succinyl-CoA + 3-Methylbutanoic acid <-> Succinate + Isovaleryl-CoA  (cytosol)
   Genes: WP_067885992.1

6. 4-methyl-2-oxopentaoate dehydrogenase (ferredoxin) (VOR1b)
   4-Methyl-2-oxopentanoate + CoA + Ferredoxin (oxidized form 4:2) <-> CO2 + H+ + Isovaleryl-CoA + Ferredoxin (reduced form 4:2)  (cytosol)

7. 3-methyl-2-oxopentanoate dehydrogenase (ferredoxin) (VOR3b)
   (S)-3-Methyl-2-oxopentanoate + CoA + Ferredoxin (oxidized form 4:2) <-> CO2 + H+ + 2-Methylbutanoyl-CoA + Ferredoxin (reduced form 4:2)  (cytosol)

8. 3-hydroxycinnamate hydroxylase (3HCINNMH), EC 1.14.13.127
   3-hydroxycinnamic acid + H+ + NADH + O2 -> 2,3-dihydroxicinnamic acid + H2O + NAD+  (cytosol)
   Genes: WP_067898547.1

9. 2,3-dihydroxycinnamate 1,2-dioxygenase (DHCINDO), EC 1.13.11.16
   2,3-dihydroxicinnamic acid + O2 -> H+ + 2-hydroxy-6-ketononatrienedioate  (cytosol)
   Genes: WP_067903583.1

10. 2-hydroxy-6-ketononotrienedioate hydrolase (HKNTDH), EC 3.7.1.14
   H2O + 2-hydroxy-6-ketononatrienedioate -> Fumarate + H+ + 2-Oxopent-4-enoate  (cytosol)
   Genes: WP_067898541.1

11. 2-oxopent-4-enoate hydratase (OP4ENH), EC 4.2.1.80
   H2O + 2-Oxopent-4-enoate -> 4-Hydroxy-2-oxopentanoate  (cytosol)
   Genes: WP_067887375.1 or WP_067894668.1

12. 4-hydroxy-2-oxopentanoate aldolase (HOPNTAL), EC 4.1.3.39
   4-Hydroxy-2-oxopentanoate -> Acetaldehyde + Pyruvate  (cytosol)
   Genes: WP_067887378.1

13. Aldehyde dehydrogenase (acetaldehyde, NAD) (ALDD2x), EC 1.2.1.5
   Acetaldehyde + H2O + NAD+ -> Acetate + 2 H+ + NADH  (cytosol)
   Genes: WP_067887632.1 or WP_067891332.1 or WP_067897121.1 or WP_067902846.1

14. 3-(3-hydroxy-phenyl)propionate hydroxylase (3HPPPNH), EC 1.14.13.127
   3-(3-hydroxy-phenyl)propionate + H+ + NADH + O2 -> 3-(2,3-Dihydroxyphenyl)propanoate + H2O + NAD+  (cytosol)
   Genes: WP_067898547.1

15. 2,3-dihydroxypheylpropionate 1,2-dioxygenase (HPPPNDO), EC 1.13.11.16
   3-(2,3-Dihydroxyphenyl)propanoate + O2 -> H+ + 2-Hydroxy-6-oxonona-2,4-diene-1,9-dioate  (cytosol)
   Genes: WP_067903583.1

16. 2-hydroxy-6-ketonona-2,4-dienedioic acid hydrolase (HKNDDH), EC 3.7.1.14
   H2O + 2-Hydroxy-6-oxonona-2,4-diene-1,9-dioate -> H+ + 2-Oxopent-4-enoate + Succinate  (cytosol)
   Genes: WP_067898541.1

17. 5-dehydro-D-gluconate reductase (5DGLCNR), EC 1.1.1.69
   5-Dehydro-D-gluconate + H+ + NADPH <-> D-Gluconate + NADP+  (cytosol)
   Genes: WP_067885676.1 or WP_067886428.1 or WP_067895043.1

18. Gluconokinase (GNK), EC 2.7.1.12
   ATP + D-Gluconate -> 6-Phospho-D-gluconate + ADP + H+  (cytosol)
   Genes: WP_067903066.1

19. Arbutin 6-phosphate glucohydrolase (AB6PGH), EC 3.2.1.86
   Arbutin 6-phosphate + H2O -> D-Glucose 6-phosphate + Hydroquinone  (cytosol)
   Genes: WP_067886668.1 or WP_067893318.1

20. Phosphoglucomutase (PGMT), EC 5.4.2.5
   D-Glucose 1-phosphate <-> D-Glucose 6-phosphate  (cytosol)
   Genes: WP_067884191.1 or WP_067904265.1

21. Alpha,alpha-trehalose-phosphate synthase (UDP-forming) (TRE6PS), EC 2.4.1.15
   D-Glucose 6-phosphate + UDPglucose -> H+ + Alpha,alpha'-Trehalose 6-phosphate + UDP  (cytosol)
   Genes: WP_083980683.1

22. Trehalose-phosphatase (TRE6PP), EC 3.1.3.12
   H2O + Alpha,alpha'-Trehalose 6-phosphate -> Phosphate + Trehalose  (cytosol)
   Genes: WP_067898903.1 and WP_067905432.1

23. Maltose trehalose isomerase (MTI), EC 5.4.99.16
   Trehalose <-> Maltose  (cytosol)
   Genes: WP_067899180.1 or WP_067905865.1

24. Amylomaltase (maltotriose) (AMALT1), EC 2.4.1.25
   Maltose + Maltotriose -> D-Glucose + Maltotetraose  (cytosol)
   Genes: WP_067897048.1

25. Amylomaltase (maltotetraose) (AMALT2), EC 2.4.1.25
   Maltose + Maltotetraose -> D-Glucose + Maltopentaose  (cytosol)
   Genes: WP_067897048.1

26. Amylomaltase (maltopentaose) (AMALT3), EC 2.4.1.25
   Maltose + Maltopentaose -> D-Glucose + Maltohexaose  (cytosol)
   Genes: WP_067897048.1

27. Amylomaltase (maltohexaose) (AMALT4), EC 2.4.1.25
   Maltose + Maltohexaose -> D-Glucose + Maltoheptaose  (cytosol)
   Genes: WP_067897048.1

28. Maltodextrin glucosidase (maltoheptaose) (MLTG5), EC 3.2.1.20
   H2O + Maltoheptaose -> D-Glucose + Maltohexaose  (cytosol)
   Genes: WP_083980485.1

29. Maltodextrin glucosidase (maltohexaose) (MLTG4), EC 3.2.1.20
   H2O + Maltohexaose -> D-Glucose + Maltopentaose  (cytosol)
   Genes: WP_083980485.1

30. Maltodextrin glucosidase (maltopentaose) (MLTG3), EC 3.2.1.74
   H2O + Maltopentaose -> D-Glucose + Maltotetraose  (cytosol)
   Genes: WP_083980485.1

31. Maltodextrin glucosidase (maltotetraose) (MLTG2)
   H2O + Maltotetraose -> D-Glucose + Maltotriose  (cytosol)
   Genes: WP_083980485.1

32. Maltodextrin glucosidase (maltotriose) (MLTG1), EC 3.2.1.20
   H2O + Maltotriose -> D-Glucose + Maltose  (cytosol)
   Genes: WP_083980485.1

33. N-acetylmuramate 6-phosphate hydrolase (ACM6PH), EC 4.2.1.126
   N-acetylmuramate 6-phosphate + H2O -> N-Acetyl-D-glucosamine 6-phosphate + D-Lactate  (cytosol)
   Genes: WP_067904287.1

34. N-acetylglucosamine-6-phosphate deacetylase (AGDC), EC 3.5.1.25
   N-Acetyl-D-glucosamine 6-phosphate + H2O -> Acetate + D-Glucosamine 6-phosphate  (cytosol)
   Genes: WP_067892243.1 or WP_067904255.1

35. Glucosamine-6-phosphate deaminase (G6PDA), EC 3.5.99.6
   D-Glucosamine 6-phosphate + H2O -> D-Fructose 6-phosphate + Ammonium  (cytosol)
   Genes: WP_067888106.1

36. Mannose-6-phosphate isomerase (MAN6PI), EC 5.3.1.8
   D-Mannose 6-phosphate <-> D-Fructose 6-phosphate  (cytosol)
   Genes: WP_067886175.1 or WP_067886524.1

37. N-acetylmannosamine 6-phosphate epimerase (AMANAPEr), EC 5.1.3.9
   N-Acetyl-D-mannosamine 6-phosphate <-> N-Acetyl-D-glucosamine 6-phosphate  (cytosol)
   Genes: WP_067885958.1

38. Alcohol dehydrogenase (glycerol) (ALCD19), EC 1.1.1.72
   D-Glyceraldehyde + H+ + NADH <-> Glycerol + NAD+  (cytosol)
   Genes: WP_067885030.1 or WP_067888011.1

39. Glycerol kinase (GLYK), EC 2.7.1.30
   ATP + Glycerol -> ADP + Glycerol 3-phosphate + H+  (cytosol)
   Genes: WP_067891660.1

40. Glycerol-3-phosphatase (G3PT), EC 3.1.3.21
   Glycerol 3-phosphate + H2O -> Glycerol + Phosphate  (cytosol)
   Genes: WP_067885072.1

41. Aldehyde dehydrogenase (butanal, NAD) (ALDD4)
   Butanal + H2O + NAD+ -> Butyrate (n-C4:0) + 2 H+ + NADH  (cytosol)
   Genes: WP_067902846.1

42. Acetyl-CoA:butyrate-CoA transferase (BUTCT), EC 2.8.3.8
   Acetyl-CoA + Butyrate (n-C4:0) -> Acetate + Butanoyl-CoA  (cytosol)
   Genes: WP_067888498.1 and WP_067895456.1

43. Allantoate amidohydrolase (ALLTAMH), EC 3.5.3.9
   Allantoate + 2 H+ + 2 H2O -> CO2 + 2 Ammonium + (-)-Ureidoglycolate  (cytosol)
   Genes: WP_067899152.1

44. N-acetyl-D-mannosamine kinase (AMANK), EC 2.7.1.60
   N-Acetyl-D-mannosamine + ATP -> N-Acetyl-D-mannosamine 6-phosphate + ADP + H+  (cytosol)

45. Arginine deiminase (ARGDr), EC 3.5.3.6
   L-Arginine + H2O -> L-Citrulline + Ammonium  (cytosol)
   Genes: WP_067903342.1 or WP_067905733.1 or WP_083981605.1

46. 6-phospho-beta-glucosidase (BGLA1)
   H2O + 6pgg c -> D-Glucose 6-phosphate + D-Glucose  (cytosol)
   Genes: WP_067886668.1

47. 3,5-cyclic-nucleotide phosphodiesterase (CDGUNPD)
   H2O + Cyclic diguanosine monophosphate -> H+ + 5-Phosphoguanylyl(3->5)guanosine  (cytosol)
   Genes: WP_067883785.1 or WP_067890525.1 or WP_067895854.1 or WP_067896082.1 or WP_067901600.1 or WP_083981472.1 or WP_083981671.1

48. Deoxyribokinase (DRBK), EC 2.7.1.15
   ATP + Deoxyribose -> 2-Deoxy-D-ribose 5-phosphate + ADP + H+  (cytosol)
   Genes: WP_067890366.1 or WP_067903017.1

49. Deoxyribose-phosphate aldolase (DRPA), EC 4.1.2.4
   2-Deoxy-D-ribose 5-phosphate -> Acetaldehyde + Glyceraldehyde 3-phosphate  (cytosol)
   Genes: WP_067895112.1

50. Tagatose-bisphosphate aldolase (TGBPA), EC 4.1.2.40
   D-Tagatose 1,6-biphosphate <-> Dihydroxyacetone phosphate + Glyceraldehyde 3-phosphate  (cytosol)

51. Rhamnulose-1-phosphate aldolase (RMPA), EC 4.1.2.19
   L-Rhamnulose 1-phosphate <-> Dihydroxyacetone phosphate + L-Lactaldehyde  (cytosol)

52. Lactaldehyde dehydrogenase (LCADi), EC 1.2.1.22
   H2O + L-Lactaldehyde + NAD+ -> 2 H+ + L-Lactate + NADH  (cytosol)
   Genes: WP_067885030.1 or WP_067897121.1 or WP_067902846.1

53. D(-)-tartrate dehydratase (DTARTD), EC 4.2.1.81
   D-tartrate -> H2O + Oxaloacetate  (cytosol)
   Genes: WP_067896374.1

54. 2-methylcitrate synthase (MCITS), EC 2.3.3.5
   H2O + Oxaloacetate + Propanoyl-CoA -> 2-Methylcitrate + CoA + H+  (cytosol)

55. 2-methylcitrate dehydratase (MCITD), EC 4.2.1.79
   2-Methylcitrate -> Cis-2-Methylaconitate + H2O  (cytosol)

56. 2-methylisocitrate dehydratase (MICITDr), EC 4.2.1.99
   Cis-2-Methylaconitate + H2O <-> Methylisocitrate  (cytosol)
   Genes: WP_067894608.1

57. Formyl-CoA Transferase (FORCT), EC 2.8.3.16
   Formyl-CoA + Oxalate <-> Formate + Oxalyl-CoA  (cytosol)
   Genes: WP_067888360.1 or WP_067892095.1

58. Fructose-1-phosphate kinase (FRUK), EC 2.7.1.56
   ATP + D-Fructose 1-phosphate -> ADP + D-Fructose 1,6-bisphosphate + H+  (cytosol)
   Genes: WP_067888109.1

59. A-galactosidase (melibiose) (GALS3), EC 3.2.1.22
   H2O + Melibiose -> D-Galactose + D-Glucose  (cytosol)
   Genes: WP_083980485.1

60. Galactokinase (GALKr), EC 2.7.1.6
   ATP + D-Galactose <-> ADP + Alpha-D-Galactose 1-phosphate + H+  (cytosol)
   Genes: WP_083980611.1

61. Glucarate dehydratase (GLCRD), EC 4.2.1.40
   D-Glucarate -> 5-Dehydro-4-deoxy-D-glucarate + H2O  (cytosol)

62. 5-dehydro-4-deoxyglucarate aldolase (GLCRAL), EC 4.1.2.20
   5-Dehydro-4-deoxy-D-glucarate -> 2-Hydroxy-3-oxopropanoate + Pyruvate  (cytosol)
   Genes: WP_083981330.1

63. Hydroxypyruvate isomerase (HPYRI), EC 5.3.1.22
   Hydroxypyruvate <-> 2-Hydroxy-3-oxopropanoate  (cytosol)

64. Tartronate semialdehyde reductase (TRSARr), EC 1.1.1.60
   2-Hydroxy-3-oxopropanoate + H+ + NADH <-> (R)-Glycerate + NAD+  (cytosol)
   Genes: WP_067887655.1 or WP_067892938.1 or WP_083980564.1 or WP_083980925.1

65. Galactitol-1-phosphate dehydrogenase (GLTPD), EC 1.1.1.251, 1.1.1.
   Galactitol 1-phosphate + NAD+ <-> H+ + NADH + D-Tagatose 6-phosphate  (cytosol)
   Genes: WP_067905435.1 or WP_083981539.1

66. Phosphofructokinase (PFK_2), EC 2.7.1.56
   ATP + D-Tagatose 6-phosphate -> ADP + H+ + D-Tagatose 1,6-biphosphate  (cytosol)
   Genes: WP_067898071.1

67. Hexokinase (D-fructose:ATP) (HEX7), EC 2.7.1.4
   ATP + D-Fructose -> ADP + D-Fructose 6-phosphate + H+  (cytosol)
   Genes: WP_067885956.1

68. Hydroxypyruvate reductase (NADH) (HPYRRx), EC 1.1.1.81
   H+ + Hydroxypyruvate + NADH -> (R)-Glycerate + NAD+  (cytosol)
   Genes: WP_083980923.1

69. Hydroxypyruvate reductase (NADPH) (HPYRRy), EC 1.1.1.81
   H+ + Hydroxypyruvate + NADPH -> (R)-Glycerate + NADP+  (cytosol)
   Genes: WP_083980923.1

70. Ketoinositol reductase (INOSR)
   Myo-Inositol + NADP+ <-> H+ + NADPH + 2-Inosose  (cytosol)
   Genes: WP_067894202.1 or WP_067898040.1

71. B-galactosidase (LACZ), EC 3.2.1.23
   H2O + Lactose -> D-Galactose + D-Glucose  (cytosol)
   Genes: WP_067885984.1 or WP_083980880.1

72. B-galactosidase (LACZpp), EC 3.2.1.23
   H2O + Lactose -> D-Galactose + D-Glucose  (periplasm)
   Genes: WP_083980880.1

73. Methylmalonyl-CoA mutase (MMM)
   Succinyl-CoA -> (S)-Methylmalonyl-CoA  (cytosol)
   Genes: WP_067887193.1

74. Methylmalonyl-CoA epimerase (MME), EC 5.1.99.1
   (R)-Methylmalonyl-CoA <-> (S)-Methylmalonyl-CoA  (cytosol)
   Genes: WP_067890039.1 or WP_067903105.1

75. Methylmalonyl-CoA mutase (MMM2), EC 5.4.99.2
   Succinyl-CoA -> (R)-Methylmalonyl-CoA  (cytosol)
   Genes: WP_067887193.1 or (WP_067885768.1 and WP_067885770.1)

76. Phenylacetate-CoA ligase (PACCOAL), EC 6.2.1.30
   ATP + CoA + Phenylacetic acid -> AMP + Phenylacetyl-CoA + Diphosphate  (cytosol)
   Genes: WP_067892795.1 or WP_083981719.1

77. Ring 1,2-phenylacetyl-CoA epoxidase (NADPH) (PACCOAE)
   H+ + NADPH + O2 + Phenylacetyl-CoA -> H2O + NADP+ + Ring 1,2-epoxyphenylacetyl-CoA  (cytosol)

78. Ring 1,2-epoxyphenylacetyl-CoA isomerase (oxepin-CoA forming) (REPHACCOAI)
   Ring 1,2-epoxyphenylacetyl-CoA <-> 2-oxepin-2(3H)-ylideneacetyl-CoA  (cytosol)
   Genes: WP_067891169.1

79. Oxepin-CoA hydrolase/ 3-oxo-5,6-dehydrosuberyl-CoA semialdehyde dehydrogenase (NADP+) (OXCOAHDH)
   2-oxepin-2(3H)-ylideneacetyl-CoA + 2 H2O + NADP+ -> 3-oxo-5,6-dehydrosuberyl-CoA + 2 H+ + NADPH  (cytosol)
   Genes: WP_067886551.1

80. 3-oxo-5,6-dehydrosuberyl-CoA thiolase (OXDHCOAT), EC 2.3.1.223
   3-oxo-5,6-dehydrosuberyl-CoA + CoA -> 2,3-dehydroadipyl-CoA + Acetyl-CoA  (cytosol)
   Genes: WP_067891169.1 and WP_067892823.1

81. 2,3-dehydroadipyl-CoA hydratase (DHACOAH), EC 4.2.1.17
   2,3-dehydroadipyl-CoA + H2O <-> (3S)-3-Hydroxyadipyl-CoA  (cytosol)
   Genes: WP_067890491.1 or WP_067893386.1 or WP_083981017.1

82. 3-hydroxyadipyl-CoA dehydrogenase (NAD+) (HADPCOADH3), EC 1.1.1.35
   (3S)-3-Hydroxyadipyl-CoA + NAD+ <-> H+ + NADH + 3-Oxoadipyl-CoA  (cytosol)
   Genes: WP_067892614.1

83. Acetyl-CoA:hexanoate-CoA transferase (HXCT), EC 2.8.3.8
   Acetyl-CoA + Hexanoate (n-C6:0) -> Acetate + Hexanoyl-CoA (n-C6:0CoA)  (cytosol)
   Genes: WP_067888498.1 and WP_067895456.1

84. Phosphoglycolate phosphatase (PGLYCP), EC 3.1.3.18
   2-Phosphoglycolate + H2O -> Glycolate + Phosphate  (cytosol)
   Genes: WP_067884191.1 or WP_067895771.1 or WP_067905070.1

85. Glycolate oxidase (GLYCTO2)
   Glycolate + Ubiquinone-8 -> Glyoxylate + Ubiquinol-8  (cytosol)
   Genes: WP_067902860.1

86. Glycolate oxidase (GLYCTO3)
   Glycolate + Menaquinone 8 -> Glyoxylate + Menaquinol 8  (cytosol)
   Genes: WP_067902860.1

87. Glycolate oxidase (GLYCTO4)
   2-Demethylmenaquinone 8 + Glycolate -> 2-Demethylmenaquinol 8 + Glyoxylate  (cytosol)
   Genes: WP_067902860.1

88. Phosphomannomutase (PMANM), EC 5.4.2.8
   D-Mannose 1-phosphate <-> D-Mannose 6-phosphate  (cytosol)
   Genes: WP_067886175.1 or WP_067889164.1 or WP_067893619.1 or WP_067901085.1

89. Mannose 6-phosphate phosphatase (MN6PP)
   H2O + D-Mannose 6-phosphate -> D-Mannose + Phosphate  (cytosol)
   Genes: WP_067887320.1

90. Hexokinase (D-mannose:ATP) (HEX4), EC 2.7.1.7
   ATP + D-Mannose -> ADP + H+ + D-Mannose 6-phosphate  (cytosol)
   Genes: WP_067885956.1 or WP_083981482.1

91. Phenylpropanoate Dioxygenase (PPPNDO), EC 1.14.12.19
   H+ + NADH + O2 + Phenylpropanoate -> Cis-3-(3-carboxyethyl)-3,5-cyclohexadiene-1,2-diol + NAD+  (cytosol)
   Genes: WP_067899506.1 and WP_067899508.1 and WP_067899519.1 and WP_083981317.1

92. 2,3-dihydroxyphenylpropionate dehydrogenase (DHPPD), EC 1.3.1.87
   Cis-3-(3-carboxyethyl)-3,5-cyclohexadiene-1,2-diol + NAD+ -> 3-(2,3-Dihydroxyphenyl)propanoate + H+ + NADH  (cytosol)
   Genes: WP_067903829.1

93. Ribokinase (RBK), EC 2.7.1.15
   ATP + D-Ribose -> ADP + H+ + Alpha-D-Ribose 5-phosphate  (cytosol)
   Genes: WP_067890366.1 or WP_067903017.1

94. L-rhamnose isomerase (RMI), EC 5.3.1.14
   L-Rhamnose <-> L-Rhamnulose  (cytosol)
   Genes: WP_067890346.1

95. Rhamnulokinase (RMK), EC 2.7.1.5
   ATP + L-Rhamnulose -> ADP + H+ + L-Rhamnulose 1-phosphate  (cytosol)
   Genes: WP_067890446.1

96. Taurine dioxygenase (TAUDO), EC 1.14.11.17
   2-Oxoglutarate + O2 + Taurine -> Aminoacetaldehyde + CO2 + H+ + Sulfite + Succinate  (cytosol)
   Genes: WP_067891049.1

97. UDPglucose 4-epimerase (UDPG4E), EC 5.1.3.2
   UDPglucose <-> UDPgalactose  (cytosol)
   Genes: WP_067886371.1 or WP_067886415.1 or WP_067888672.1 or WP_067888820.1 or WP_067889863.1 or WP_067889975.1 or WP_067892085.1 or WP_067895856.1 or WP_067901866.1 or WP_083981158.1

98. L-xylulokinase (XYLK2), EC 2.7.1.53
   ATP + L-Xylulose -> ADP + H+ + L-Xylulose 5-phosphate  (cytosol)
   Genes: WP_067898084.1

99. L-xylulose 5-phosphate 3-epimerase (X5PL3E), EC 5.1.3.22
   L-Xylulose 5-phosphate -> L-Ribulose 5-phosphate  (cytosol)
   Genes: WP_067885789.1

100. L-ribulose-phosphate 4-epimerase (RBP4E), EC 5.1.3.4
   L-Ribulose 5-phosphate <-> D-Xylulose 5-phosphate  (cytosol)
   Genes: WP_067885789.1 or WP_067890126.1

101. Acetate-CoA ligase (ADP-forming) (ACCOAL), EC 6.2.1.13
   ATP + CoA + Propionate (n-C3:0) -> ADP + Phosphate + Propanoyl-CoA  (cytosol)
   Genes: WP_067904301.1

102. Phosphate acetyltransferase (PTA2), EC 2.3.1.8
   Phosphate + Propanoyl-CoA -> CoA + Propanoyl phosphate  (cytosol)

103. Propionate kinase (PPAKr), EC 2.7.2.15
   ADP + Propanoyl phosphate <-> ATP + Propionate (n-C3:0)  (cytosol)
   Genes: WP_067885996.1 or WP_067904872.1

104. Gamma-glutamyl-gamma aminobutyric acid dehydrogenase (GGGABADr), EC 1.2.1.-
   Gamma-glutamyl-gamma-butyraldehyde + H2O + NADP+ <-> Gamma-glutamyl-gamma aminobutyric acid + 2 H+ + NADPH  (cytosol)
   Genes: WP_067897121.1

105. Gamma-glutamyl-gamma-aminobutyric acid hydrolase (GGGABAH), EC 3.5.1.94
   Gamma-glutamyl-gamma aminobutyric acid + H2O -> 4-Aminobutanoate + L-Glutamate  (cytosol)

106. Gamma glutamyl putrescine synthase (GGPTRCS), EC 6.3.1.11
   ATP + L-Glutamate + Putrescine -> ADP + Gamma-glutamyl-putrescine + H+ + Phosphate  (cytosol)

107. Gamma glutamyl putrescine oxidase (GGPTRCO)
   Gamma-glutamyl-putrescine + H2O + O2 -> Gamma-glutamyl-gamma-butyraldehyde + Hydrogen peroxide + Ammonium  (cytosol)
   Genes: WP_067884006.1

Genes: WP_067886089.1, WP_067891663.1, WP_067887375.1, WP_067903456.1, WP_067898547.1, WP_067885676.1, WP_067886428.1, WP_067895043.1, WP_067886668.1, WP_067893318.1, WP_067904301.1, WP_067904287.1, WP_067892243.1, WP_067904255.1, WP_067885030.1, WP_067888011.1, WP_067887632.1, WP_067891332.1, WP_067897121.1, WP_067902846.1, WP_067899152.1, WP_067897048.1, WP_067885958.1, WP_067903342.1, WP_067905733.1, WP_083981605.1, WP_067888498.1, WP_067895456.1, WP_067883785.1, WP_067890525.1, WP_067895854.1, WP_067896082.1, WP_067901600.1, WP_083981472.1, WP_083981671.1, WP_067890491.1, WP_067893386.1, WP_083981017.1, WP_067903583.1, WP_067903829.1, WP_067890366.1, WP_067903017.1, WP_067895112.1, WP_067896374.1, WP_067888360.1, WP_067892095.1, WP_067888109.1, WP_067885072.1, WP_067888106.1, WP_083980611.1, WP_083980485.1, WP_067884006.1, WP_083981330.1, WP_067905435.1, WP_083981539.1, WP_067902860.1, WP_067891660.1, WP_067903066.1, WP_067892614.1, WP_067885956.1, WP_083981482.1, WP_067898541.1, WP_067887378.1, WP_083980923.1, WP_067894202.1, WP_067898040.1, WP_067885984.1, WP_083980880.1, WP_067886175.1, WP_067886524.1, WP_067892802.1, WP_083981252.1, WP_067894608.1, WP_067890039.1, WP_067903105.1, WP_067887193.1, WP_067885768.1, WP_067885770.1, WP_067887320.1, WP_067899180.1, WP_067905865.1, WP_067885992.1, WP_067894668.1, WP_067886551.1, WP_067891169.1, WP_067892823.1, WP_067892795.1, WP_083981719.1, WP_067898071.1, WP_067884191.1, WP_067895771.1, WP_067905070.1, WP_067904265.1, WP_067889164.1, WP_067893619.1, WP_067901085.1, WP_067885996.1, WP_067904872.1, WP_067899506.1, WP_067899508.1, WP_067899519.1, WP_083981317.1, WP_067885789.1, WP_067890126.1, WP_067890346.1, WP_067890446.1, WP_067891049.1, WP_067898903.1, WP_067905432.1, WP_083980683.1, WP_067887655.1, WP_067892938.1, WP_083980564.1, WP_083980925.1, WP_067886371.1, WP_067886415.1, WP_067888672.1, WP_067888820.1, WP_067889863.1, WP_067889975.1, WP_067892085.1, WP_067895856.1, WP_067901866.1, WP_083981158.1, WP_067898084.1